Target: Snx27
Organism: Rattus norvegicus (translated from human by orthology)
Identifier: Q8K4V4
Protein name: Sorting nexin-27

Regulation collected from pathway and interaction resources:
- Phosphorylation at Ser49 by A6JJR8 [PhosphoSite, SIGNOR; PMID 33605979]; Mapk11 [PhosphoSite]